maker-scaffold9425-snap-gene-0.12 targets
Eragrostis tef, PlantRegMap

Method: promoter scan with the factor's binding motif, no further support

Genes with the motif in their promoter (251):
augustus_masked-C8475107-abinit-gene-0.0, augustus_masked-scaffold1355-abinit-gene-0.7, augustus_masked-scaffold13740-abinit-gene-0.1, augustus_masked-scaffold190-abinit-gene-0.14, augustus_masked-scaffold2052-abinit-gene-0.11, augustus_masked-scaffold2138-abinit-gene-0.4, augustus_masked-scaffold2383-abinit-gene-1.1, augustus_masked-scaffold2676-abinit-gene-0.11, augustus_masked-scaffold3400-abinit-gene-0.0, augustus_masked-scaffold4428-abinit-gene-1.2, augustus_masked-scaffold466-abinit-gene-1.8, augustus_masked-scaffold4803-abinit-gene-0.2, augustus_masked-scaffold5871-abinit-gene-0.8, augustus_masked-scaffold5985-abinit-gene-0.7, augustus_masked-scaffold616-abinit-gene-1.7, augustus_masked-scaffold6243-abinit-gene-0.7, augustus_masked-scaffold7136-abinit-gene-0.0, augustus_masked-scaffold7316-abinit-gene-0.3, augustus_masked-scaffold774-abinit-gene-0.0, augustus_masked-scaffold8281-abinit-gene-0.0, augustus_masked-scaffold8436-abinit-gene-0.2, augustus_masked-scaffold988-abinit-gene-0.5, maker-C8355783-augustus-gene-0.2, maker-scaffold100-snap-gene-1.58, maker-scaffold1001-augustus-gene-0.32,
maker-scaffold1002-snap-gene-0.24, maker-scaffold10056-augustus-gene-0.13, maker-scaffold10115-snap-gene-0.13, maker-scaffold10133-augustus-gene-0.40, maker-scaffold106-snap-gene-1.35, maker-scaffold10845-snap-gene-0.21, maker-scaffold11-snap-gene-0.17, maker-scaffold1118-augustus-gene-1.30, maker-scaffold11185-augustus-gene-0.24, maker-scaffold1134-snap-gene-0.25, maker-scaffold11664-augustus-gene-0.8, maker-scaffold11676-snap-gene-0.27, maker-scaffold11719-augustus-gene-0.17, maker-scaffold118-augustus-gene-0.25, maker-scaffold1208-snap-gene-0.40, maker-scaffold12262-snap-gene-0.6, maker-scaffold12643-snap-gene-0.13, maker-scaffold1290-snap-gene-0.44, maker-scaffold1293-augustus-gene-1.30, maker-scaffold1302-augustus-gene-2.38, maker-scaffold1327-snap-gene-4.52, maker-scaffold1344-snap-gene-1.51, maker-scaffold1346-snap-gene-3.52, maker-scaffold1350-augustus-gene-0.16, maker-scaffold1413-augustus-gene-0.10,
maker-scaffold14194-snap-gene-0.12, maker-scaffold1459-augustus-gene-0.39, maker-scaffold149-augustus-gene-2.26, maker-scaffold1495-augustus-gene-0.13, maker-scaffold1504-augustus-gene-0.27, maker-scaffold1522-augustus-gene-1.15, maker-scaffold155-snap-gene-1.21, maker-scaffold156-snap-gene-0.23, maker-scaffold1564-augustus-gene-0.12, maker-scaffold1597-snap-gene-1.48, maker-scaffold1621-snap-gene-0.37, maker-scaffold1669-snap-gene-1.26, maker-scaffold17-snap-gene-1.49, maker-scaffold1728-augustus-gene-0.39, maker-scaffold1782-snap-gene-0.38, maker-scaffold17955-augustus-gene-0.23, maker-scaffold1820-snap-gene-0.51, maker-scaffold1822-augustus-gene-1.36, maker-scaffold1906-augustus-gene-3.29, maker-scaffold1911-augustus-gene-0.29, maker-scaffold1913-augustus-gene-1.38, maker-scaffold19279-snap-gene-0.16, maker-scaffold2024-snap-gene-0.20, maker-scaffold20539-augustus-gene-0.7, maker-scaffold2113-snap-gene-1.23,
maker-scaffold2121-augustus-gene-1.25, maker-scaffold2134-snap-gene-0.42, maker-scaffold2161-snap-gene-1.31, maker-scaffold21638-snap-gene-0.5, maker-scaffold2172-snap-gene-0.26, maker-scaffold21819-augustus-gene-0.1, maker-scaffold2261-augustus-gene-0.40, maker-scaffold2267-augustus-gene-0.26, maker-scaffold2383-snap-gene-0.35, maker-scaffold2397-snap-gene-0.39, maker-scaffold2510-snap-gene-0.33, maker-scaffold2546-snap-gene-0.28, maker-scaffold2557-snap-gene-0.33, maker-scaffold2641-snap-gene-0.30, maker-scaffold2676-snap-gene-0.68, maker-scaffold2680-augustus-gene-0.40, maker-scaffold2742-augustus-gene-0.24, maker-scaffold2745-augustus-gene-1.10, maker-scaffold2754-augustus-gene-0.30, maker-scaffold2856-snap-gene-0.34, maker-scaffold2905-augustus-gene-1.36, maker-scaffold3066-augustus-gene-0.35, maker-scaffold3073-snap-gene-0.49, maker-scaffold3140-augustus-gene-1.50, maker-scaffold3164-augustus-gene-0.35,
maker-scaffold3247-snap-gene-1.50, maker-scaffold3482-augustus-gene-0.32, maker-scaffold3524-augustus-gene-2.26, maker-scaffold3539-snap-gene-0.26, maker-scaffold3542-augustus-gene-0.17, maker-scaffold3548-augustus-gene-3.45, maker-scaffold365-snap-gene-0.38, maker-scaffold366-augustus-gene-1.48, maker-scaffold370-augustus-gene-0.19, maker-scaffold3710-snap-gene-1.20, maker-scaffold373-snap-gene-1.52, maker-scaffold3767-snap-gene-2.28, maker-scaffold3771-augustus-gene-0.41, maker-scaffold3771-snap-gene-0.51, maker-scaffold3779-augustus-gene-0.17, maker-scaffold3790-augustus-gene-0.29, maker-scaffold3790-snap-gene-0.34, maker-scaffold3795-snap-gene-0.36, maker-scaffold3839-augustus-gene-2.21, maker-scaffold385-snap-gene-0.38, maker-scaffold3908-augustus-gene-2.24, maker-scaffold395-augustus-gene-1.22, maker-scaffold4003-augustus-gene-0.22, maker-scaffold4106-snap-gene-1.48, maker-scaffold4128-augustus-gene-0.36,
maker-scaffold4163-augustus-gene-0.28, maker-scaffold4235-augustus-gene-1.9, maker-scaffold4264-augustus-gene-1.24, maker-scaffold4297-snap-gene-0.36, maker-scaffold4337-snap-gene-0.43, maker-scaffold4349-augustus-gene-1.37, maker-scaffold4371-augustus-gene-0.31, maker-scaffold4393-snap-gene-0.26, maker-scaffold4394-augustus-gene-0.26, maker-scaffold4398-augustus-gene-0.16, maker-scaffold442-snap-gene-0.49, maker-scaffold4431-augustus-gene-1.35, maker-scaffold4508-augustus-gene-0.41, maker-scaffold4577-augustus-gene-0.12, maker-scaffold4585-augustus-gene-1.38, maker-scaffold4637-augustus-gene-0.33, maker-scaffold4642-snap-gene-0.15, maker-scaffold485-snap-gene-0.29, maker-scaffold4852-augustus-gene-0.17, maker-scaffold4935-augustus-gene-0.28, maker-scaffold4987-augustus-gene-0.28, maker-scaffold4992-snap-gene-0.40, maker-scaffold5185-augustus-gene-0.8, maker-scaffold5194-augustus-gene-0.24, maker-scaffold5240-augustus-gene-1.33,
maker-scaffold5311-augustus-gene-0.27, maker-scaffold5408-snap-gene-0.38, maker-scaffold5448-augustus-gene-0.19, maker-scaffold553-augustus-gene-1.37, maker-scaffold553-augustus-gene-5.23, maker-scaffold553-snap-gene-3.52, maker-scaffold5539-augustus-gene-0.29, maker-scaffold555-augustus-gene-1.42, maker-scaffold5600-augustus-gene-1.37, maker-scaffold5617-snap-gene-0.51, maker-scaffold562-augustus-gene-0.35, maker-scaffold5644-augustus-gene-0.30, maker-scaffold5709-augustus-gene-0.31, maker-scaffold572-snap-gene-1.45, maker-scaffold5772-augustus-gene-0.14, maker-scaffold582-snap-gene-0.39, maker-scaffold5831-augustus-gene-0.33, maker-scaffold5871-augustus-gene-0.37, maker-scaffold5885-augustus-gene-0.14, maker-scaffold589-snap-gene-0.36, maker-scaffold591-augustus-gene-1.33, maker-scaffold5912-snap-gene-0.46, maker-scaffold5926-augustus-gene-0.34, maker-scaffold593-snap-gene-0.25, maker-scaffold6031-augustus-gene-0.57,
maker-scaffold616-augustus-gene-2.44, maker-scaffold6201-augustus-gene-0.21, maker-scaffold6342-snap-gene-0.37, maker-scaffold6369-snap-gene-0.25, maker-scaffold6383-snap-gene-1.60, maker-scaffold6398-augustus-gene-0.30, maker-scaffold651-augustus-gene-1.21, maker-scaffold6556-augustus-gene-0.24, maker-scaffold6561-augustus-gene-0.19, maker-scaffold6577-augustus-gene-0.22, maker-scaffold659-snap-gene-0.25, maker-scaffold6638-snap-gene-0.36, maker-scaffold6671-snap-gene-0.32, maker-scaffold6673-augustus-gene-0.23, maker-scaffold6707-augustus-gene-1.20, maker-scaffold6739-snap-gene-0.14, maker-scaffold6884-augustus-gene-0.40, maker-scaffold7047-snap-gene-0.38, maker-scaffold7159-augustus-gene-0.23, maker-scaffold7162-snap-gene-0.28, maker-scaffold7189-augustus-gene-0.15, maker-scaffold7208-snap-gene-0.36, maker-scaffold7216-augustus-gene-0.34, maker-scaffold7282-snap-gene-0.60, maker-scaffold7292-snap-gene-0.38,
maker-scaffold73-augustus-gene-0.41, maker-scaffold7328-augustus-gene-0.19, maker-scaffold7373-snap-gene-0.23, maker-scaffold7388-snap-gene-1.39, maker-scaffold740-snap-gene-0.50, maker-scaffold7462-augustus-gene-0.33, maker-scaffold7640-augustus-gene-0.16, maker-scaffold7657-augustus-gene-0.20, maker-scaffold7658-snap-gene-0.27, maker-scaffold773-augustus-gene-0.28, maker-scaffold773-snap-gene-0.32, maker-scaffold773-snap-gene-0.35, maker-scaffold781-snap-gene-3.43, maker-scaffold818-augustus-gene-1.12, maker-scaffold824-snap-gene-0.20, maker-scaffold8281-augustus-gene-0.35, maker-scaffold8292-snap-gene-0.39, maker-scaffold8352-augustus-gene-0.33, maker-scaffold8520-snap-gene-0.35, maker-scaffold8591-snap-gene-0.3, maker-scaffold8839-augustus-gene-0.27, maker-scaffold9042-snap-gene-0.44, maker-scaffold925-snap-gene-1.45, maker-scaffold9334-augustus-gene-0.28, maker-scaffold9464-augustus-gene-0.15,
maker-scaffold957-augustus-gene-0.37, maker-scaffold99-augustus-gene-2.31, maker-scaffold9926-snap-gene-0.63, maker-scaffold9992-augustus-gene-0.30, snap_masked-C8477825-abinit-gene-0.1, snap_masked-scaffold1197-abinit-gene-2.24, snap_masked-scaffold1245-abinit-gene-0.12, snap_masked-scaffold1327-abinit-gene-4.19, snap_masked-scaffold22-abinit-gene-1.17, snap_masked-scaffold2585-abinit-gene-0.23, snap_masked-scaffold279-abinit-gene-0.6, snap_masked-scaffold2840-abinit-gene-1.37, snap_masked-scaffold2914-abinit-gene-0.11, snap_masked-scaffold297-abinit-gene-0.20, snap_masked-scaffold364-abinit-gene-3.22, snap_masked-scaffold4599-abinit-gene-0.30, snap_masked-scaffold4814-abinit-gene-0.17, snap_masked-scaffold5114-abinit-gene-0.18, snap_masked-scaffold5153-abinit-gene-1.8, snap_masked-scaffold5181-abinit-gene-1.6, snap_masked-scaffold6210-abinit-gene-0.11, snap_masked-scaffold6552-abinit-gene-0.27, snap_masked-scaffold7435-abinit-gene-0.6, snap_masked-scaffold7686-abinit-gene-1.35, snap_masked-scaffold8574-abinit-gene-0.9,
snap_masked-scaffold9992-abinit-gene-0.12
